Fatty acid beta-oxidation in Sakesphorus luctuosus

Class: Lipid metabolism. Proteins placed by automatic annotation (unreviewed entries).

Member: carnitine O-palmitoyltransferase (EC 2.3.1.21); carnitine O-octanoyltransferase (EC 2.3.1.137). Genes: Cpt2 (SAKLUC_R09474, A0A7K8YHP9)
  (R)-carnitine + hexadecanoyl-CoA = O-hexadecanoyl-(R)-carnitine + CoA [RHEA:12661]
  octanoyl-CoA + (R)-carnitine = O-octanoyl-(R)-carnitine + CoA [RHEA:17177]
  4,8-dimethylnonanoyl-CoA + (R)-carnitine = O-4,8-dimethylnonanoyl-(R)-carnitine + CoA [RHEA:44860]
  (9Z)-tetradecenoyl-CoA + (R)-carnitine = O-(9Z)-tetradecenoyl-(R)-carnitine + CoA [RHEA:44848]
  (5Z)-tetradecenoyl-CoA + (R)-carnitine = O-(5Z)-tetradecenoyl-(R)-carnitine + CoA [RHEA:44852]
  tetradecanoyl-CoA + (R)-carnitine = O-tetradecanoyl-(R)-carnitine + CoA [RHEA:44832]
  (R)-carnitine + (9Z)-octadecenoyl-CoA = O-(9Z)-octadecenoyl-(R)-carnitine + CoA [RHEA:44856]
  eicosanoyl-CoA + (R)-carnitine = O-eicosanoyl-(R)-carnitine + CoA [RHEA:44844]
  dodecanoyl-CoA + (R)-carnitine = O-dodecanoyl-R-carnitine + CoA [RHEA:40279]
  decanoyl-CoA + (R)-carnitine = O-decanoyl-(R)-carnitine + CoA [RHEA:44828]
  (R)-carnitine + octadecanoyl-CoA = O-octadecanoyl-(R)-carnitine + CoA [RHEA:44840]
Member: enoyl-CoA hydratase (EC 4.2.1.17); long-chain-3-hydroxyacyl-CoA dehydrogenase (EC 1.1.1.211). Genes: Hadha (SAKLUC_R10353, A0A7K8Z130)
  a (3S)-3-hydroxyacyl-CoA = a (2E)-enoyl-CoA + H2O [RHEA:16105]
  a 4-saturated-(3S)-3-hydroxyacyl-CoA = a (3E)-enoyl-CoA + H2O [RHEA:20724]
  (3S)-hydroxyhexadecanoyl-CoA + NAD(+) = 3-oxohexadecanoyl-CoA + NADH + H(+) [RHEA:31159]
  (3S)-hydroxydecanoyl-CoA + NAD(+) = 3-oxodecanoyl-CoA + NADH + H(+) [RHEA:31187]
  (3S)-hydroxyoctanoyl-CoA + NAD(+) = 3-oxooctanoyl-CoA + NADH + H(+) [RHEA:31195]
  (3S)-hydroxyhexadecanoyl-CoA = (2E)-hexadecenoyl-CoA + H2O [RHEA:31163]
  (3S)-3-hydroxydodecanoyl-CoA = (2E)-dodecenoyl-CoA + H2O [RHEA:31075]
  (3S)-hydroxyoctanoyl-CoA = (2E)-octenoyl-CoA + H2O [RHEA:31199]
  (3S)-hydroxytetradecanoyl-CoA + NAD(+) = 3-oxotetradecanoyl-CoA + NADH + H(+) [RHEA:31167]
  (3S)-3-hydroxydodecanoyl-CoA + NAD(+) = 3-oxododecanoyl-CoA + NADH + H(+) [RHEA:31179]
  1'-[1,2-di-(9Z,12Z-octadecadienoyl)-sn-glycero-3-phospho]-3'-[1-(9Z,12Z-octadecadienoyl)-sn-glycero-3-phospho]-glycerol + hexadecanoyl-CoA = 1'-[1,2-di-(9Z,12Z-octadecadienoyl)-sn-glycero-3-phospho]-3'-[1-(9Z,12Z-octadecadienoyl)-2-hexadecanoyl-sn-glycero-3-phospho]-glycerol + CoA [RHEA:43680]
  a long-chain (3S)-3-hydroxy fatty acyl-CoA + NAD(+) = a long-chain 3-oxo-fatty acyl-CoA + NADH + H(+) [RHEA:52656]
  1'-[1,2-di-(9Z,12Z-octadecadienoyl)-sn-glycero-3-phospho]-3'-[1-(9Z,12Z-octadecadienoyl)-sn-glycero-3-phospho]-glycerol + (9Z)-octadecenoyl-CoA = 1'-[1,2-di-(9Z,12Z-octadecadienoyl)-sn-glycero-3-phospho]-3'-[1-(9Z,12Z-octadecadienoyl)-2-(9Z-octadecenoyl)-sn-glycero-3-phospho]-glycerol + CoA [RHEA:43676]
  1'-[1,2-di-(9Z,12Z-octadecadienoyl)-sn-glycero-3-phospho]-3'-[1-(9Z,12Z-octadecadienoyl)-sn-glycero-3-phospho]-glycerol + (9Z,12Z)-octadecadienoyl-CoA = 1',3'-bis-[1,2-di-(9Z,12Z-octadecadienoyl)-sn-glycero-3-phospho]-glycerol + CoA [RHEA:43672]
Member: carnitine O-octanoyltransferase (EC 2.3.1.137). Genes: Crot (SAKLUC_R06714, A0A7K8YS74)
  octanoyl-CoA + (R)-carnitine = O-octanoyl-(R)-carnitine + CoA [RHEA:17177]
  4,8-dimethylnonanoyl-CoA + (R)-carnitine = O-4,8-dimethylnonanoyl-(R)-carnitine + CoA [RHEA:44860]
